A KEGG organism pathway
Organism: Parasedimentitalea psychrophila (Prokaryotes > Bacteria > Alphaproteobacteria > Parasedimentitalea)
Genes are placed on KEGG's reference pathway by orthology. The organism may not use every step.

## Reactions
- 2,5-Dioxopentanoate => 2-Oxoglutarate. 2,5-Dioxopentanoate + NADP+ + H2O <=> 2-Oxoglutarate + NADPH + H+ (R00264, EC 1.2.1.26). Catalysed by 2,5-dioxopentanoate dehydrogenase: QPJ95_06550.
- D-Arginine => 5-Guanidino-2-oxopentanoate. D-Arginine + Acceptor + H2O <=> 5-Guanidino-2-oxopentanoate + Ammonia + Reduced acceptor (R11018, EC 1.4.99.6). Catalysed by D-arginine dehydrogenase: QPJ95_05410.
- D-Ornithine <=> 5-Amino-2-oxopentanoic acid. D-Ornithine + 2-Oxo acid <=> 5-Amino-2-oxopentanoic acid + D-Amino acid (R02459, EC 2.6.1.21). Catalysed by D-alanine transaminase: QPJ95_09720.
- D-Arginine <=> 5-Guanidino-2-oxopentanoate. D-Arginine + 2-Oxo acid <=> 5-Guanidino-2-oxopentanoate + D-Amino acid (R02924, EC 2.6.1.21). Catalysed by D-alanine transaminase: QPJ95_09720.
- L-Arginine <=> D-Arginine (R00567, EC 5.1.1.10). Catalysed by amino-acid racemase: alr (QPJ95_01760).
- L-Alanine <=> D-Alanine (R00401, EC 5.1.1.1). Catalysed by alanine racemase: alr (QPJ95_15550).
- D-Alanine <=> Pyruvate. D-Alanine + 2-Oxoglutarate <=> Pyruvate + D-Glutamate (R01148, EC 2.6.1.21). Catalysed by D-alanine transaminase: QPJ95_09720.
- D-Alanine => D-Alanyl-D-alanine. ATP + 2 D-Alanine <=> ADP + Orthophosphate + D-Alanyl-D-alanine (R01150, EC 6.3.2.4). Catalysed by D-alanine-D-alanine ligase: QPJ95_00720.
- D-Alanine <=> Pyruvate. D-Amino acid + Pyruvate <=> 2-Oxo acid + D-Alanine (R01344, EC 2.6.1.21). Catalysed by D-alanine transaminase: QPJ95_09720.
- L-Glutamine <=> D-Glutamine (R00579, EC 5.1.1.10). Catalysed by amino-acid racemase: alr.
- D-Glutamine => D-Glutamate. D-Glutamine + H2O <=> D-Glutamate + Ammonia (R01579, EC 3.5.1.2). Catalysed by phosphoribosylformylglycinamidine synthase subunit PurQ / glutaminase: purQ (QPJ95_16330).
- D-Glutamate => UDP-N-acetylmuramoyl-L-alanyl-D-glutamate. ATP + UDP-N-acetylmuramoyl-L-alanine + D-Glutamate <=> ADP + Orthophosphate + UDP-N-acetylmuramoyl-L-alanyl-D-glutamate (R02783, EC 6.3.2.9). Catalysed by UDP-N-acetylmuramoylalanine--D-glutamate ligase: murD (QPJ95_00765).
- D-Glutamate => N-Acetyl-D-glutamate. D-Glutamate + Acetyl-CoA <=> N-Acetyl-D-glutamate + CoA (R13096, EC 2.3.1.-). Catalysed by D-glutamate N-acetyltransferase: QPJ95_09710.
- N-Acetyl-D-glutamate <=> N-Acetyl-L-glutamate (R13097, EC 5.1.1.25). Catalysed by L-Ala-D/L-Glu epimerase / N-acetyl-D-glutamate racemase: QPJ95_09715.
- L-Glutamate <=> D-Glutamate (R00260, EC 5.1.1.3). Catalysed by glutamate racemase: QPJ95_20965.
- L-Serine <=> D-Serine (R00589, EC 5.1.1.10). Catalysed by amino-acid racemase: alr.
- D-Serine <=> Pyruvate. D-Serine <=> Pyruvate + Ammonia (R00221, EC 4.3.1.18). Catalysed by D-serine dehydratase: QPJ95_19985.
- L-Ornithine <=> D-Ornithine (R00672, EC 5.1.1.10). Catalysed by amino-acid racemase: alr.
- D-Phenylalanine <=> Phenylpyruvate. D-Phenylalanine + 2-Oxoglutarate <=> Phenylpyruvate + D-Glutamate (R01582, EC 2.6.1.21). Catalysed by D-alanine transaminase: QPJ95_09720.
- L-Cysteine <=> D-Cysteine (R00903, EC 5.1.1.10). Catalysed by amino-acid racemase: alr.
- LL-2,6-Diaminoheptanedioate <=> meso-2,6-Diaminoheptanedioate (R02735, EC 5.1.1.7). Catalysed by diaminopimelate epimerase: dapF (QPJ95_08460).
- meso-2,6-Diaminoheptanedioate => L-Lysine. meso-2,6-Diaminoheptanedioate <=> L-Lysine + CO2 (R00451, EC 4.1.1.20). Catalysed by diaminopimelate decarboxylase: lysA (QPJ95_04785).
- L-Lysine <=> D-Lysine (R00460, EC 5.1.1.10). Catalysed by amino-acid racemase: alr.
- D-Lysine => 6-Amino-2-oxohexanoate. D-Lysine + 2-Oxo acid <=> 6-Amino-2-oxohexanoate + D-Amino acid (R02851, EC 2.6.1.21). Catalysed by D-alanine transaminase: QPJ95_09720.

This pathway is D-Amino acid metabolism - Parasedimentitalea psychrophila.
KEGG pathway ppso00470
Class: Metabolism > Metabolism of other amino acids
